MapMan bin: Carbohydrate metabolism > sucrose metabolism > degradation > invertase activities > acid beta-fructofuranosidase (VIN)
Species: Tarenaya hassleriana
Database: MapMan bin assignment (PLAZA 5.0)
Identifier: 3.1.4.1.2
Parent bin: Carbohydrate metabolism > sucrose metabolism > degradation > invertase activities

Genes assigned to this bin (3):
- THA.LOC104809458
- THA.LOC104811520
- THA.LOC104818509
